Target: Fbxo25
Organism: Mus musculus (translated from human by orthology)
Evidence: text mining, prediction, high-throughput screens or automatic expansion of pathway diagrams; not curated as such by hand
Identifier: Q9D2Y6
Protein name: F-box only protein 25

Text-mined or predicted regulation:
1. Transcription factors without a cited paper, each regulates transcription of Fbxo25: Cebpa, Ctcf, E2f4, Egr1, Ets1, Fos, Foxa1, Hnf4a, Tfap2c [PAZAR, DoRothEA confidence D]